Lipid metabolism > fatty acid metabolism > fatty acid degradation > glyoxylate cycle > peroxisomal NAD-dependent malate dehydrogenase
Oryza sativa Japonica Group, MapMan bin assignment (MapMan store resource 541)

Identifier: 5.1.9.6.5
Parent bin: Lipid metabolism > fatty acid metabolism > fatty acid degradation > glyoxylate cycle

Genes assigned to this bin (2):
- LOC4334274 (malate dehydrogenase, glyoxysomal-like)
- LOC4352871 (malate dehydrogenase, glyoxysomal-like)
